# Chloroalkane and chloroalkene degradation - Leucobacter sp. HNU
KEGG pathway leuc00625
Organism: Leucobacter sp. HNU (Prokaryotes > Bacteria > Actinomycetota > Leucobacter)
Derived from the reference map by orthology, which does not show that the pathway is active here.
Only part of this genome's gene assignments is listed here.
Class: Metabolism > Xenobiotics biodegradation and metabolism

## Reactions
Chloroacetaldehyde => Chloroacetic acid. Chloroacetaldehyde + NAD+ + H2O <=> Chloroacetic acid + NADH + H+ (R05286, EC 1.2.1.3). Catalysed by aldehyde dehydrogenase (NAD+): AB3K78_01745.
trans-3-Chloroallyl aldehyde => trans-3-Chloroacrylic acid. trans-3-Chloroallyl aldehyde + H2O <=> trans-3-Chloroacrylic acid + 2 H+ (R05237, EC 1.2.1.3). Catalysed by aldehyde dehydrogenase (NAD+): AB3K78_01745.
cis-3-Chloroallyl aldehyde => cis-3-Chloroacrylic acid. cis-3-Chloroallyl aldehyde + H2O <=> cis-3-Chloroacrylic acid + 2 H+ (R05238, EC 1.2.1.3). Catalysed by aldehyde dehydrogenase (NAD+): AB3K78_01745.
